# Nicotinate and nicotinamide metabolism - Fructilactobacillus cliffordii
KEGG pathway fcli00760
Organism: Fructilactobacillus cliffordii (Prokaryotes > Bacteria > Bacilli > Fructilactobacillus)
Projected from a reference pathway through KEGG orthologs, so not all of it need apply to this organism.
Class: Metabolism > Metabolism of cofactors and vitamins

Reactions:
- Nicotinate D-ribonucleotide <=> Deamino-NAD+. ATP + Nicotinate D-ribonucleotide <=> Diphosphate + Deamino-NAD+ (R03005, EC 2.7.7.18). Catalysed by nicotinate-nucleotide adenylyltransferase: M3M38_01285.
- Deamino-NAD+ => NAD+. ATP + Deamino-NAD+ + Ammonia <=> AMP + Diphosphate + NAD+ (R00189, EC 6.3.1.5). Catalysed by NAD+ synthase: nadE (M3M38_02865).
- Nicotinate D-ribonucleotide <=> Nicotinate. Nicotinate D-ribonucleotide + Diphosphate + ADP + Orthophosphate <=> Nicotinate + 5-Phospho-alpha-D-ribose 1-diphosphate + ATP + H2O + H+ (R01724, EC 6.3.4.21). Catalysed by nicotinate phosphoribosyltransferase: M3M38_02870.
- Nicotinamide D-ribonucleotide <=> NAD+. ATP + Nicotinamide D-ribonucleotide <=> Diphosphate + NAD+ (R00137, EC 2.7.7.18). Catalysed by nicotinate-nucleotide adenylyltransferase: M3M38_01285.
- NAD+ => NADP+. ATP + NAD+ <=> ADP + NADP+ (R00104, EC 2.7.1.23). Catalysed by NAD+ kinase: M3M38_06860.
- NAD+ => Nicotinamide. NAD+ + Histone N6-acetyl-L-lysine + H2O <=> Nicotinamide + Histone-L-lysine + O-Acetyl-ADP-ribose + H+ (R10633, EC 2.3.1.286). Catalysed by NAD-dependent protein deacetylase/lipoamidase: M3M38_03125.
- NAD+ => Nicotinamide. NAD+ + Protein N6-acetyl-L-lysine + H2O <=> Nicotinamide + Protein lysine + O-Acetyl-ADP-ribose + H+ (R10634, EC 2.3.1.286). Catalysed by NAD-dependent protein deacetylase/lipoamidase: M3M38_03125.
